RNA processing > RNA modification > tRNA methylation > TRM9-TRM112 tRNA uridine-methyltransferase complex > component TRM112
Chenopodium quinoa, MapMan bin assignment (PLAZA 5.0)

Identifier: 16.5.7.4.2
Parent bin: RNA processing > RNA modification > tRNA methylation > TRM9-TRM112 tRNA uridine-methyltransferase complex

Genes assigned to this bin (4):
- LOC110706582 (multifunctional methyltransferase subunit TRM112-like protein At1g22270)
- LOC110733831 (multifunctional methyltransferase subunit TRM112-like protein At1g22270)
- AUR62038524
- AUR62036356
